Pathway: Quorum sensing - Rhodoferax saidenbachensis
KEGG pathway rsb02024
Organism: Rhodoferax saidenbachensis (Prokaryotes > Bacteria > Betaproteobacteria > Rhodoferax)
Projected from a reference pathway through KEGG orthologs, so not all of it need apply to this organism.
Only part of this genome's gene assignments is listed here.
Class: Cellular Processes > Cellular community - prokaryotes

[Interactions and regulation (reference wiring, genes placed by orthology)]
- RS694_01270 [qseC] activates RS694_14520 [glrR] by phosphorylation.

[Genes]
- RS694_02235: hypothetical protein [K01897; EC 6.2.1.3]
- RS694_09915: AMP-binding acetyl-CoA synthetase [K01897; EC 6.2.1.3]
- RS694_15435: AMP-binding acetyl-CoA synthetase [K01897; EC 6.2.1.3]
- RS694_00280: ABC transporter ATP-binding protein [K01995]
- RS694_09385: ABC transporter ATP-binding protein [K01995]
- RS694_09825: ABC transporter ATP-binding protein [K01995]
- RS694_10295: ABC transporter ATP-binding protein [K01995]
- RS694_12735: ABC transporter ATP-binding protein [K01995]
- RS694_13215: ABC transporter ATP-binding protein [K01995]
- RS694_15100: ABC transporter ATP-binding protein [K01995]
- RS694_17475: ABC transporter ATP-binding protein [K01995]
- RS694_17880: ABC transporter ATP-binding protein [K01995]
- RS694_00285: ABC transporter ATP-binding protein [K01996]
- RS694_09390: ABC transporter ATP-binding protein [K01996]
- RS694_09830: ABC transporter ATP-binding protein [K01996]
- RS694_10300: ABC transporter ATP-binding protein [K01996]
- RS694_12140: ABC transporter ATP-binding protein [K01996]
- RS694_12730: ABC transporter ATP-binding protein [K01996]
- RS694_13220: ABC transporter ATP-binding protein [K01996]
- RS694_15095: ABC transporter ATP-binding protein [K01996]
- RS694_17480: ABC transporter ATP-binding protein [K01996]
- RS694_17860: ABC transporter ATP-binding protein [K01996]
- RS694_00270: branched-chain amino acid ABC transporter permease [K01997]
- RS694_09400: branched-chain amino acid ABC transporter permease [K01997]
- RS694_09815: branched-chain amino acid ABC transporter permease [K01997]
- RS694_10285: branched-chain amino acid ABC transporter permease [K01997]
- RS694_12135: branched-chain amino acid ABC transporter permease [K01997]
- RS694_12745: branched-chain amino acid ABC transporter permease [K01997]
- RS694_13225: branched-chain amino acid ABC transporter permease [K01997]
- RS694_15110: branched-chain amino acid ABC transporter permease [K01997]
- RS694_17465: branched-chain amino acid ABC transporter permease [K01997]
- RS694_17875: branched-chain amino acid ABC transporter permease [K01997]
- RS694_00275: ABC transporter ATP-binding protein [K01998]
- RS694_09405: branched-chain amino acid ABC transporter permease [K01998]
- RS694_09820: branched-chain amino acid ABC transporter permease [K01998]
- RS694_10290: branched-chain amino acid ABC transporter permease [K01998]
- RS694_12130: branched-chain amino acid ABC transporter permease [K01998]
- RS694_12740: branched-chain amino acid ABC transporter permease [K01998]
- RS694_13230: branched-chain amino acid ABC transporter permease [K01998]
- RS694_15105: ABC transporter ATP-binding protein [K01998]
- RS694_17470: branched-chain amino acid ABC transporter permease [K01998]
- RS694_17870: branched-chain amino acid ABC transporter permease [K01998]
- RS694_00265: branched-chain amino acid ABC transporter substrate-binding protein [K01999]
- RS694_09395: ABC transporter permease [K01999]
- RS694_09810: branched-chain amino acid ABC transporter substrate-binding protein [K01999]
- RS694_10090: branched chain amino acid ABC transporter substrate-binding protein [K01999]
- RS694_10280: ABC transporter substrate-binding protein [K01999]
- RS694_12150: ABC transporter permease [K01999]
- RS694_12750: ABC transporter substrate-binding protein [K01999]
- RS694_13205: amino acid ABC transporter substrate-binding protein [K01999]
- RS694_13995: branched-chain amino acid ABC transporter substrate-binding protein [K01999]
- RS694_17490: ABC transporter substrate-binding protein [K01999]
- RS694_17865: ABC transporter permease [K01999]
- RS694_19970: ABC transporter substrate-binding protein [K01999]
- RS694_16565: ABC transporter ATP-binding protein [K02052]
- RS694_16550: ABC transporter permease [K02053]
- RS694_16555: ABC transporter permease [K02054]
- RS694_16560: ABC transporter substrate-binding protein [K02055]
- RS694_02795: flagellar transcriptional regulator FlhD [K02403]
- RS694_01270: two-component sensor histidine kinase [K07645; EC 2.7.13.3]
- RS694_14520: two-component system response regulator GlrR [K07715]
- RS694_00255: Crp\/Fnr family transcriptional regulator [K10914]
- RS694_01075: hypothetical protein [K10914]
- RS694_06040: hypothetical protein [K10914]
- RS694_08170: Crp\/Fnr family transcriptional regulator [K10914]
- RS694_09770: hypothetical protein [K10914]
- RS694_15135: hypothetical protein [K10914]
- RS694_17890: Crp\/Fnr family transcriptional regulator [K10914]
- RS694_19140: hypothetical protein [K10914]
- RS694_02830: hypothetical protein [K18139]
- RS694_14030: multidrug transporter [K18139]
